EMBL GEMs Geodermatophilus ruber DSM 45317: Anaplerotic Reactions
Organism: Geodermatophilus ruber DSM 45317
7 reactions and 9 genes.
The model file names no subsystems; reactions are grouped by the subsystem or pathway that their identifiers have in BiGG, VMH, KEGG or MetaCyc, so a group may be only a fragment of its pathway.

reaction | equation | compartment | EC | gene rule | PMID
MALS: Malate synthase | Acetyl-CoA + Glyoxylate + H2O -> Coenzyme A + H+ + L-Malate | cytosol | 2.3.3.9 | WP_091322541.1 | -
ME1: Malic enzyme (NAD) | L-Malate + Nicotinamide adenine dinucleotide -> CO2 + Nicotinamide adenine dinucleotide - reduced + Pyruvate | cytosol | 1.1.1.39 | WP_091328800.1 | -
ME2: Malic enzyme (NADP) | L-Malate + Nicotinamide adenine dinucleotide phosphate -> CO2 + Nicotinamide adenine dinucleotide phosphate - reduced + Pyruvate | cytosol | 1.1.1.40 | WP_091328800.1 | -
PPA: Inorganic diphosphatase | H2O + Diphosphate -> H+ + 2 Phosphate | cytosol | 3.6.1.1 | WP_091322733.1 or WP_091323160.1 or WP_091325486.1 or WP_091325918.1 | -
PPA2: Inorganic triphosphatase | H2O + Inorganic triphosphate -> H+ + Phosphate + Diphosphate | cytosol | 3.6.1.25 | WP_091322733.1 or WP_091325918.1 | -
PPC: Phosphoenolpyruvate carboxylase | CO2 + H2O + Phosphoenolpyruvate -> H+ + Oxaloacetate + Phosphate | cytosol | 4.1.1.31 | WP_091322940.1 | -
PPCK: Phosphoenolpyruvate carboxykinase | ATP + Oxaloacetate -> ADP + CO2 + Phosphoenolpyruvate | cytosol | 4.1.1.49 | WP_091320686.1 or WP_091322229.1 | -